Arachidonic acid metabolism - Cottoperca gobio
KEGG pathway cgob00590
Organism: Cottoperca gobio (Eukaryotes > Animals > Fishes > other Teleostei)
Derived from the reference map by orthology, which does not show that the pathway is active here.
Class: Metabolism > Lipid metabolism

Reactions
  Phosphatidylcholine <=> Arachidonate. Phosphatidylcholine + H2O <=> 1-Acyl-sn-glycero-3-phosphocholine + Arachidonate (R01317, EC 3.1.1.4). Catalysed by secretory phospholipase A2: 115006078, pla2g12a (115008172), pla2g10 (115012636), 115012803, 115013048, pla2g1b (115013050), 115013926, pla2g3 (115016875), 115016876, 115016905, proca1 (115017354); phospholipase B1, membrane-associated: 115003818, plb1 (115027032), 115027591; cytosolic phospholipase A2: pla2g4a (115006750), 115006752, pla2g4c (115012463); HRAS-like suppressor 3: 115014436, 115027668.
  Arachidonate => Prostaglandin G2. Arachidonate + 2 Oxygen <=> Prostaglandin G2 (R01590, EC 1.14.99.1). Catalysed by prostaglandin-endoperoxide synthase 1: ptgs1 (115013092), 115017043, pdcl (115017044); prostaglandin-endoperoxide synthase 2: ptgs2b (115006753).
  Prostaglandin G2 => Prostaglandin H2. Prostaglandin H2 + Acceptor + H2O <=> Prostaglandin G2 + Reduced acceptor (R00073, EC 1.14.99.1). Catalysed by prostaglandin-endoperoxide synthase 1: ptgs1, 115017043, pdcl; prostaglandin-endoperoxide synthase 2: ptgs2b.
  Prostaglandin F2alpha => 15-Keto-prostaglandin F2alpha. Prostaglandin F2alpha + NAD+ <=> 15-Keto-prostaglandin F2alpha + NADH + H+ (R02683, EC 1.1.1.141). Catalysed by 15-hydroxyprostaglandin dehydrogenase (NAD): hpgd (115011109), 115018847, 115019096.
  Prostaglandin H2 <=> Prostaglandin E2 (R02265, EC 5.3.99.3). Catalysed by microsomal prostaglandin-E synthase 2: ptgesl (115013905); microsomal prostaglandin-E synthase 1: ptges (115016754); cytosolic prostaglandin-E synthase: ptges3a (115010663), ptges3 (115010723).
  Prostaglandin E2 => (5Z,13E)-11alpha-Hydroxy-9,15-dioxoprost-5,13-dienoate. Prostaglandin E2 + NAD+ <=> (5Z,13E)-11alpha-Hydroxy-9,15-dioxoprost-5,13-dienoate + NADH + H+ (R02580, EC 1.1.1.141). Catalysed by 15-hydroxyprostaglandin dehydrogenase (NAD): hpgd, 115018847, 115019096.
  (5Z,13E)-11alpha-Hydroxy-9,15-dioxoprost-5,13-dienoate => (5Z)-11alpha-Hydroxy-9,15-dioxoprostanoate. (5Z)-11alpha-Hydroxy-9,15-dioxoprostanoate + NAD+ <=> (5Z,13E)-11alpha-Hydroxy-9,15-dioxoprost-5,13-dienoate + NADH + H+ (R04556, EC 1.3.1.48). Catalysed by prostaglandin reductase 3: zadh2 (115020826); prostaglandin reductase 1: ptgr1 (115023449), 115023998, 115024001; prostaglandin reductase 2: ptgr2 (115027180).
  (5Z,13E)-11alpha-Hydroxy-9,15-dioxoprost-5,13-dienoate => (5Z)-11alpha-Hydroxy-9,15-dioxoprostanoate. (5Z)-11alpha-Hydroxy-9,15-dioxoprostanoate + NADP+ <=> (5Z,13E)-11alpha-Hydroxy-9,15-dioxoprost-5,13-dienoate + NADPH + H+ (R04557, EC 1.3.1.48). Catalysed by prostaglandin reductase 3: zadh2; prostaglandin reductase 1: ptgr1, 115023998, 115024001; prostaglandin reductase 2: ptgr2.
  Prostaglandin E2 => Prostaglandin F2alpha. Prostaglandin F2alpha + NADP+ <=> Prostaglandin E2 + NADPH + H+ (R02581, EC 1.1.1.184, 1.1.1.189). Catalysed by carbonyl reductase 1: cbr1 (115019870).
  Prostaglandin H2 <=> Prostaglandin D2 (R02266, EC 5.3.99.2). Catalysed by prostaglandin-H2 D-isomerase: 115019068, 115025749.
  Prostaglandin H2 <=> Prostaglandin I2 (R02267, EC 5.3.99.4). Catalysed by prostacyclin synthase: ptgis (115008341), 115008599.
  Prostaglandin H2 <=> Thromboxane A2 (R02268, EC 5.3.99.5). Catalysed by thromboxane-A synthase: tbxas1 (115009477).
  Prostaglandin H2 => Prostaglandin F2alpha. Thioredoxin + Prostaglandin H2 <=> Thioredoxin disulfide + Prostaglandin F2alpha (R09506, EC 1.11.1.20). Catalysed by prostamide/prostaglandin F2alpha synthase: prxl2b (115008443).
  Arachidonate => 15(S)-HPETE. Arachidonate + Oxygen <=> 15(S)-HPETE (R01593, EC 1.13.11.33). Catalysed by arachidonate 15-lipoxygenase (second type) / 8-lipoxygenase (S-type): 115009844, 115010916, 115014711, 115015183, 115015193, 115018543.
  15(S)-HPETE => (15S)-15-Hydroxy-5,8,11-cis-13-trans-eicosatetraenoate. 2 Glutathione + 15(S)-HPETE <=> Glutathione disulfide + (15S)-15-Hydroxy-5,8,11-cis-13-trans-eicosatetraenoate + H2O (R07035, EC 1.11.1.12). Catalysed by phospholipid-hydroperoxide glutathione peroxidase: gpx4a (115006643), 115023020.
  15(S)-HPETE <=> 15H-11,12-EETA (R07042, EC 1.14.14.1). Catalysed by cytochrome P450 family 2 subfamily J: 115007060.
  15H-11,12-EETA => 11,12,15-THETA. 15H-11,12-EETA + H2O <=> 11,12,15-THETA (R07044, EC 1.14.14.1). Catalysed by cytochrome P450 family 2 subfamily J: 115007060.
  15(S)-HPETE <=> 11H-14,15-EETA (R07043, EC 1.14.14.1). Catalysed by cytochrome P450 family 2 subfamily J: 115007060.
  11H-14,15-EETA => 11,14,15-THETA. 11H-14,15-EETA + H2O <=> 11,14,15-THETA (R07045, EC 1.14.14.1). Catalysed by cytochrome P450 family 2 subfamily J: 115007060.
  Arachidonate => 5(S)-HPETE. Arachidonate + Oxygen <=> 5(S)-HPETE (R01595, EC 1.13.11.34). Catalysed by arachidonate 5-lipoxygenase: alox5a (115020076).
  5(S)-HPETE => Leukotriene A4. 5(S)-HPETE <=> Leukotriene A4 + H2O (R03058, EC 1.13.11.34). Catalysed by arachidonate 5-lipoxygenase: alox5a.
  Leukotriene A4 => Leukotriene B4. Leukotriene A4 + H2O <=> Leukotriene B4 (R03057, EC 3.3.2.6). Catalysed by leukotriene-A4 hydrolase: lta4h (115004758).
  Leukotriene B4 => 12-Keto-leukotriene B4. Leukotriene B4 + NAD+ <=> 12-Keto-leukotriene B4 + H+ + NADH (R03863, EC 1.3.1.48). Catalysed by prostaglandin reductase 3: zadh2; prostaglandin reductase 1: ptgr1, 115023998, 115024001; prostaglandin reductase 2: ptgr2.
  Leukotriene B4 => 12-Keto-leukotriene B4. Leukotriene B4 + NADP+ <=> 12-Keto-leukotriene B4 + H+ + NADPH (R03864, EC 1.3.1.48). Catalysed by prostaglandin reductase 3: zadh2; prostaglandin reductase 1: ptgr1, 115023998, 115024001; prostaglandin reductase 2: ptgr2.
  Leukotriene C4 => Leukotriene D4. Leukotriene C4 + H2O <=> Leukotriene D4 + L-Glutamate (R09875, EC 3.4.19.14). Catalysed by gamma-glutamyltranspeptidase / glutathione hydrolase / leukotriene-C4 hydrolase: ggt5a (115013022), ggt1a (115013024), ggt1b (115016861), ggt5b (115017215).
  5(S)-HPETE => 5(S)-HETE. 2 Glutathione + 5(S)-HPETE <=> Glutathione disulfide + 5(S)-HETE + H2O (R07034, EC 1.11.1.12). Catalysed by phospholipid-hydroperoxide glutathione peroxidase: gpx4a, 115023020.
  Arachidonate => 12(S)-HPETE. Arachidonate + Oxygen <=> 12(S)-HPETE (R01596, EC 1.13.11.31). Catalysed by arachidonate 12-lipoxygenase: alox12 (115023433).
  12(S)-HPETE <=> Hepoxilin A3 (R07039, EC 5.4.4.7). Catalysed by hydroperoxy icosatetraenoate dehydratase/isomerase: 115003520, 115003907, 115003908.
  12(S)-HPETE <=> Hepoxilin B3 (R07040, EC 5.4.4.7). Catalysed by hydroperoxy icosatetraenoate dehydratase/isomerase: 115003520, 115003907, 115003908.
  12(S)-HPETE => 12(S)-HETE. 2 Glutathione + 12(S)-HPETE <=> Glutathione disulfide + 12(S)-HETE + H2O (R13043, EC 1.11.1.12). Catalysed by phospholipid-hydroperoxide glutathione peroxidase: gpx4a, 115023020.
  12(S)-HPETE => 12-OxoETE. 12(S)-HPETE <=> 12-OxoETE + H2O (R13045, EC 4.2.1.152). Catalysed by hydroperoxy icosatetraenoate dehydratase/isomerase: 115003520, 115003907, 115003908.
  12(R)-HPETE => 12-OxoETE. 12(R)-HPETE <=> 12-OxoETE + H2O (R13044, EC 4.2.1.152). Catalysed by hydroperoxy icosatetraenoate dehydratase/isomerase: 115003520, 115003907, 115003908.
  Arachidonate => 20-HETE. Arachidonate + [Reduced NADPH---hemoprotein reductase] + Oxygen <=> 20-HETE + [Oxidized NADPH---hemoprotein reductase] + H2O (R07041, EC 1.14.14.80). Catalysed by long-chain fatty acid omega-monooxygenase: cyp2u1 (115009982).
  Arachidonate => 19(S)-HETE. Arachidonate + [Reduced NADPH---hemoprotein reductase] + Oxygen <=> 19(S)-HETE + [Oxidized NADPH---hemoprotein reductase] + H2O (R07046, EC 1.14.14.1, 1.14.14.80). Catalysed by cytochrome P450 family 2 subfamily J: 115007060; long-chain fatty acid omega-monooxygenase: cyp2u1.
  Arachidonate => 14,15-EET. Arachidonate + Oxygen + NADPH + H+ <=> 14,15-EET + NADP+ + H2O (R07048, EC 1.14.14.1). Catalysed by cytochrome P450 family 2 subfamily J: 115007060.
  Arachidonate => 11,12-EET. Arachidonate + Oxygen + NADPH + H+ <=> 11,12-EET + NADP+ + H2O (R07050, EC 1.14.14.1). Catalysed by cytochrome P450 family 2 subfamily J: 115007060.
  Arachidonate => 8,9-EET. Arachidonate + Oxygen + NADPH + H+ <=> 8,9-EET + NADP+ + H2O (R07051, EC 1.14.14.1). Catalysed by cytochrome P450 family 2 subfamily J: 115007060.
  Arachidonate => 5,6-EET. Arachidonate + Oxygen + NADPH + H+ <=> 5,6-EET + NADP+ + H2O (R07052, EC 1.14.14.1). Catalysed by cytochrome P450 family 2 subfamily J: 115007060.
  Arachidonate => 8(S)-HPETE. Arachidonate + Oxygen <=> 8(S)-HPETE (R07053, EC 1.13.11.-). Catalysed by arachidonate 15-lipoxygenase (second type) / 8-lipoxygenase (S-type): 115009844, 115010916, 115014711, 115015183, 115015193, 115018543.
